Organism: Mycobacterium marinum M. Proteins placed by automatic annotation (unreviewed entries).

Other members. Genes: MMAR_2648 (B2HSS0)

Pathway: L-ascorbate biosynthesis (cofactor biosynthesis) in Mycobacterium marinum M.
